# Nutrient uptake > sulfur assimilation > sulfate assimilation

Organism: Zea mays
Source: MapMan bin assignment (PLAZA 5.0)

Nutrient uptake > sulfur assimilation > sulfate assimilation > ATP sulfurylase (APS) (8):
LOC100281036, LOC103625889, LOC103637465, LOC103641688, LOC103643994, Zm00001eb049210, Zm00001eb223740, Zm00001eb402870

Nutrient uptake > sulfur assimilation > sulfate assimilation > adenosine phosphosulfate kinase (APK) (4):
LOC100276991, LOC100857009, LOC100193315, LOC100217102

Nutrient uptake > sulfur assimilation > sulfate assimilation > (phospho)adenosine phosphosulfate reductase (APR) (2):
- LOC103647705 (uncharacterized LOC103647705)
- LOC606419 (adenosine 5'-phosphosulfate reductase-like 1)

Nutrient uptake > sulfur assimilation > sulfate assimilation > Fd-dependent sulfite reductase (SIR) (1):
- LOC542221 (sulfite reductase1)

Identifier: 25.2.1
Parent bin: Nutrient uptake > sulfur assimilation
Child terms with annotated genes: Nutrient uptake > sulfur assimilation > sulfate assimilation > ATP sulfurylase (APS) (8); Nutrient uptake > sulfur assimilation > sulfate assimilation > adenosine phosphosulfate kinase (APK) (4); Nutrient uptake > sulfur assimilation > sulfate assimilation > (phospho)adenosine phosphosulfate reductase (APR) (2); Nutrient uptake > sulfur assimilation > sulfate assimilation > Fd-dependent sulfite reductase (SIR) (1)
